Regulon: Carubv10001796m.g targets (part 2 of 2)
Species: Capsella rubella
Database: PlantRegMap
Method: promoter motif matches that lie in conserved elements or pass the FunTFBS conservation filter

Targets with a motif in a conserved element, continued:
Carubv10008649m.g, Carubv10008663m.g, Carubv10008688m.g, Carubv10008711m.g, Carubv10008720m.g, Carubv10008741m.g, Carubv10008764m.g, Carubv10008771m.g, Carubv10008794m.g, Carubv10008821m.g, Carubv10008849m.g, Carubv10008889m.g, Carubv10008948m.g, Carubv10008962m.g, Carubv10008965m.g, Carubv10009032m.g, Carubv10009049m.g, Carubv10009057m.g, Carubv10009163m.g, Carubv10009198m.g, Carubv10009204m.g, Carubv10009207m.g, Carubv10009231m.g, Carubv10009251m.g, Carubv10009282m.g,
Carubv10009290m.g, Carubv10009346m.g, Carubv10009357m.g, Carubv10009377m.g, Carubv10009418m.g, Carubv10009432m.g, Carubv10009444m.g, Carubv10009454m.g, Carubv10009480m.g, Carubv10009581m.g, Carubv10009634m.g, Carubv10009699m.g, Carubv10009736m.g, Carubv10009744m.g, Carubv10009746m.g, Carubv10009753m.g, Carubv10009762m.g, Carubv10009770m.g, Carubv10009796m.g, Carubv10009806m.g, Carubv10009810m.g, Carubv10009841m.g, Carubv10009869m.g, Carubv10009885m.g, Carubv10009904m.g,
Carubv10009922m.g, Carubv10009971m.g, Carubv10009977m.g, Carubv10009983m.g, Carubv10010006m.g, Carubv10010016m.g, Carubv10010045m.g, Carubv10010047m.g, Carubv10010059m.g, Carubv10010073m.g, Carubv10010118m.g, Carubv10010119m.g, Carubv10010126m.g, Carubv10010178m.g, Carubv10010188m.g, Carubv10010207m.g, Carubv10010213m.g, Carubv10010297m.g, Carubv10010304m.g, Carubv10010327m.g, Carubv10010331m.g, Carubv10010349m.g, Carubv10010371m.g, Carubv10010380m.g, Carubv10010386m.g,
Carubv10010389m.g, Carubv10010412m.g, Carubv10010421m.g, Carubv10010477m.g, Carubv10010522m.g, Carubv10010523m.g, Carubv10010555m.g, Carubv10010564m.g, Carubv10010571m.g, Carubv10010595m.g, Carubv10010597m.g, Carubv10010662m.g, Carubv10010681m.g, Carubv10010692m.g, Carubv10010739m.g, Carubv10010749m.g, Carubv10010811m.g, Carubv10010860m.g, Carubv10010862m.g, Carubv10010893m.g, Carubv10010927m.g, Carubv10010950m.g, Carubv10010974m.g, Carubv10011014m.g, Carubv10011017m.g,
Carubv10011025m.g, Carubv10011035m.g, Carubv10011044m.g, Carubv10011052m.g, Carubv10011056m.g, Carubv10011093m.g, Carubv10011096m.g, Carubv10011098m.g, Carubv10011121m.g, Carubv10011125m.g, Carubv10011161m.g, Carubv10011195m.g, Carubv10011205m.g, Carubv10011207m.g, Carubv10011270m.g, Carubv10011278m.g, Carubv10011408m.g, Carubv10011417m.g, Carubv10011418m.g, Carubv10011423m.g, Carubv10011434m.g, Carubv10011435m.g, Carubv10011439m.g, Carubv10011462m.g, Carubv10011482m.g,
Carubv10011497m.g, Carubv10011521m.g, Carubv10011574m.g, Carubv10011609m.g, Carubv10011616m.g, Carubv10011629m.g, Carubv10011634m.g, Carubv10011652m.g, Carubv10011656m.g, Carubv10011657m.g, Carubv10011666m.g, Carubv10011672m.g, Carubv10011781m.g, Carubv10011806m.g, Carubv10011814m.g, Carubv10011816m.g, Carubv10011849m.g, Carubv10011860m.g, Carubv10011870m.g, Carubv10011874m.g, Carubv10011875m.g, Carubv10011895m.g, Carubv10011901m.g, Carubv10011926m.g, Carubv10011939m.g,
Carubv10011947m.g, Carubv10011954m.g, Carubv10011955m.g, Carubv10011960m.g, Carubv10011970m.g, Carubv10011975m.g, Carubv10011989m.g, Carubv10011993m.g, Carubv10011995m.g, Carubv10012008m.g, Carubv10012011m.g, Carubv10012022m.g, Carubv10012042m.g, Carubv10012111m.g, Carubv10012119m.g, Carubv10012143m.g, Carubv10012145m.g, Carubv10012213m.g, Carubv10012218m.g, Carubv10012223m.g, Carubv10012232m.g, Carubv10012263m.g, Carubv10012312m.g, Carubv10012322m.g, Carubv10012330m.g,
Carubv10012343m.g, Carubv10012346m.g, Carubv10012349m.g, Carubv10012351m.g, Carubv10012365m.g, Carubv10012387m.g, Carubv10012402m.g, Carubv10012447m.g, Carubv10012464m.g, Carubv10012466m.g, Carubv10012492m.g, Carubv10012493m.g, Carubv10012506m.g, Carubv10012520m.g, Carubv10012545m.g, Carubv10012555m.g, Carubv10012556m.g, Carubv10012558m.g, Carubv10012564m.g, Carubv10012587m.g, Carubv10012602m.g, Carubv10012611m.g, Carubv10012625m.g, Carubv10012635m.g, Carubv10012642m.g,
Carubv10012655m.g, Carubv10012660m.g, Carubv10012664m.g, Carubv10012679m.g, Carubv10012687m.g, Carubv10012733m.g, Carubv10012759m.g, Carubv10012760m.g, Carubv10012765m.g, Carubv10012796m.g, Carubv10012797m.g, Carubv10012856m.g, Carubv10012862m.g, Carubv10012863m.g, Carubv10012910m.g, Carubv10012916m.g, Carubv10012929m.g, Carubv10012974m.g, Carubv10012982m.g, Carubv10012998m.g, Carubv10013033m.g, Carubv10013038m.g, Carubv10013082m.g, Carubv10013091m.g, Carubv10013138m.g,
Carubv10013156m.g, Carubv10013165m.g, Carubv10013169m.g, Carubv10013195m.g, Carubv10013210m.g, Carubv10013233m.g, Carubv10013250m.g, Carubv10013262m.g, Carubv10013329m.g, Carubv10013361m.g, Carubv10013376m.g, Carubv10013402m.g, Carubv10013405m.g, Carubv10013427m.g, Carubv10013502m.g, Carubv10013539m.g, Carubv10013557m.g, Carubv10013587m.g, Carubv10013665m.g, Carubv10013704m.g, Carubv10013717m.g, Carubv10013774m.g, Carubv10013783m.g, Carubv10013800m.g, Carubv10013852m.g,
Carubv10013861m.g, Carubv10013865m.g, Carubv10013894m.g, Carubv10013897m.g, Carubv10013899m.g, Carubv10013913m.g, Carubv10013969m.g, Carubv10014007m.g, Carubv10014023m.g, Carubv10014025m.g, Carubv10014115m.g, Carubv10014146m.g, Carubv10014151m.g, Carubv10014157m.g, Carubv10014171m.g, Carubv10014177m.g, Carubv10014193m.g, Carubv10014227m.g, Carubv10014233m.g, Carubv10014243m.g, Carubv10014256m.g, Carubv10014308m.g, Carubv10014313m.g, Carubv10014320m.g, Carubv10014327m.g,
Carubv10014356m.g, Carubv10014418m.g, Carubv10014429m.g, Carubv10014477m.g, Carubv10014484m.g, Carubv10014499m.g, Carubv10014516m.g, Carubv10014571m.g, Carubv10014601m.g, Carubv10014628m.g, Carubv10014656m.g, Carubv10014727m.g, Carubv10014729m.g, Carubv10014751m.g, Carubv10014759m.g, Carubv10014777m.g, Carubv10014785m.g, Carubv10014795m.g, Carubv10014820m.g, Carubv10014853m.g, Carubv10014863m.g, Carubv10014887m.g, Carubv10014892m.g, Carubv10014900m.g, Carubv10014909m.g,
Carubv10014913m.g, Carubv10014915m.g, Carubv10014923m.g, Carubv10014928m.g, Carubv10014932m.g, Carubv10014934m.g, Carubv10014943m.g, Carubv10014951m.g, Carubv10014954m.g, Carubv10014970m.g, Carubv10014981m.g, Carubv10014987m.g, Carubv10015013m.g, Carubv10015092m.g, Carubv10015102m.g, Carubv10015111m.g, Carubv10015115m.g, Carubv10015128m.g, Carubv10015136m.g, Carubv10015149m.g, Carubv10015151m.g, Carubv10015176m.g, Carubv10015199m.g, Carubv10015206m.g, Carubv10015217m.g,
Carubv10015224m.g, Carubv10015234m.g, Carubv10015256m.g, Carubv10015280m.g, Carubv10015283m.g, Carubv10015292m.g, Carubv10015310m.g, Carubv10015319m.g, Carubv10015330m.g, Carubv10015362m.g, Carubv10015373m.g, Carubv10015382m.g, Carubv10015450m.g, Carubv10015454m.g, Carubv10015456m.g, Carubv10015514m.g, Carubv10015544m.g, Carubv10015562m.g, Carubv10015574m.g, Carubv10015596m.g, Carubv10015606m.g, Carubv10015636m.g, Carubv10015646m.g, Carubv10015693m.g, Carubv10015710m.g,
Carubv10015721m.g, Carubv10015738m.g, Carubv10015749m.g, Carubv10015756m.g, Carubv10015856m.g, Carubv10015864m.g, Carubv10015879m.g, Carubv10015897m.g, Carubv10015899m.g, Carubv10015921m.g, Carubv10015924m.g, Carubv10015998m.g, Carubv10016005m.g, Carubv10016013m.g, Carubv10016030m.g, Carubv10016048m.g, Carubv10016059m.g, Carubv10016067m.g, Carubv10016069m.g, Carubv10016072m.g, Carubv10016074m.g, Carubv10016081m.g, Carubv10016082m.g, Carubv10016091m.g, Carubv10016097m.g,
Carubv10016145m.g, Carubv10016239m.g, Carubv10016253m.g, Carubv10016258m.g, Carubv10016260m.g, Carubv10016269m.g, Carubv10016280m.g, Carubv10016316m.g, Carubv10016327m.g, Carubv10016395m.g, Carubv10016432m.g, Carubv10016444m.g, Carubv10016453m.g, Carubv10016474m.g, Carubv10016476m.g, Carubv10016485m.g, Carubv10016535m.g, Carubv10016536m.g, Carubv10016591m.g, Carubv10016632m.g, Carubv10016650m.g, Carubv10016669m.g, Carubv10016700m.g, Carubv10016720m.g, Carubv10016731m.g,
Carubv10016753m.g, Carubv10016806m.g, Carubv10016808m.g, Carubv10016830m.g, Carubv10016832m.g, Carubv10016835m.g, Carubv10016858m.g, Carubv10016866m.g, Carubv10016909m.g, Carubv10016941m.g, Carubv10016975m.g, Carubv10017007m.g, Carubv10017032m.g, Carubv10017082m.g, Carubv10017095m.g, Carubv10017126m.g, Carubv10017228m.g, Carubv10017248m.g, Carubv10017306m.g, Carubv10017334m.g, Carubv10017360m.g, Carubv10017408m.g, Carubv10017425m.g, Carubv10017433m.g, Carubv10017440m.g,
Carubv10017471m.g, Carubv10017474m.g, Carubv10017476m.g, Carubv10017483m.g, Carubv10017499m.g, Carubv10017508m.g, Carubv10017521m.g, Carubv10017530m.g, Carubv10017542m.g, Carubv10017573m.g, Carubv10017593m.g, Carubv10017620m.g, Carubv10017641m.g, Carubv10017646m.g, Carubv10017647m.g, Carubv10017659m.g, Carubv10017688m.g, Carubv10017720m.g, Carubv10017731m.g, Carubv10017920m.g, Carubv10017939m.g, Carubv10017947m.g, Carubv10017960m.g, Carubv10017962m.g, Carubv10017991m.g,
Carubv10018004m.g, Carubv10018034m.g, Carubv10018110m.g, Carubv10018159m.g, Carubv10018200m.g, Carubv10018224m.g, Carubv10018234m.g, Carubv10018248m.g, Carubv10018271m.g, Carubv10018295m.g, Carubv10018305m.g, Carubv10018391m.g, Carubv10018436m.g, Carubv10018451m.g, Carubv10018474m.g, Carubv10018477m.g, Carubv10018486m.g, Carubv10018503m.g, Carubv10018544m.g, Carubv10018596m.g, Carubv10018612m.g, Carubv10018646m.g, Carubv10018670m.g, Carubv10018671m.g, Carubv10018681m.g,
Carubv10018685m.g, Carubv10018688m.g, Carubv10018699m.g, Carubv10018719m.g, Carubv10018733m.g, Carubv10018735m.g, Carubv10018754m.g, Carubv10018794m.g, Carubv10018821m.g, Carubv10018827m.g, Carubv10018843m.g, Carubv10018870m.g, Carubv10018887m.g, Carubv10018888m.g, Carubv10018904m.g, Carubv10018919m.g, Carubv10018956m.g, Carubv10018958m.g, Carubv10018970m.g, Carubv10018972m.g, Carubv10018998m.g, Carubv10019000m.g, Carubv10019117m.g, Carubv10019141m.g, Carubv10019163m.g,
Carubv10019245m.g, Carubv10019247m.g, Carubv10019253m.g, Carubv10019267m.g, Carubv10019312m.g, Carubv10019325m.g, Carubv10019332m.g, Carubv10019349m.g, Carubv10019357m.g, Carubv10019371m.g, Carubv10019403m.g, Carubv10019438m.g, Carubv10019476m.g, Carubv10019485m.g, Carubv10019491m.g, Carubv10019537m.g, Carubv10019573m.g, Carubv10019578m.g, Carubv10019591m.g, Carubv10019617m.g, Carubv10019636m.g, Carubv10019674m.g, Carubv10019689m.g, Carubv10019690m.g, Carubv10019721m.g,
Carubv10019728m.g, Carubv10019783m.g, Carubv10019786m.g, Carubv10019921m.g, Carubv10019928m.g, Carubv10019936m.g, Carubv10019957m.g, Carubv10020012m.g, Carubv10020072m.g, Carubv10020093m.g, Carubv10020138m.g, Carubv10020181m.g, Carubv10020202m.g, Carubv10020222m.g, Carubv10020268m.g, Carubv10020287m.g, Carubv10020327m.g, Carubv10020360m.g, Carubv10020375m.g, Carubv10020402m.g, Carubv10020419m.g, Carubv10020436m.g, Carubv10020507m.g, Carubv10020518m.g, Carubv10020556m.g,
Carubv10020588m.g, Carubv10020628m.g, Carubv10020646m.g, Carubv10020670m.g, Carubv10020673m.g, Carubv10020675m.g, Carubv10020682m.g, Carubv10020723m.g, Carubv10020728m.g, Carubv10020730m.g, Carubv10020830m.g, Carubv10020853m.g, Carubv10020861m.g, Carubv10020869m.g, Carubv10020878m.g, Carubv10020891m.g, Carubv10020945m.g, Carubv10020964m.g, Carubv10020985m.g, Carubv10021069m.g, Carubv10021078m.g, Carubv10021084m.g, Carubv10021099m.g, Carubv10021160m.g, Carubv10021177m.g,
Carubv10021238m.g, Carubv10021246m.g, Carubv10021255m.g, Carubv10021279m.g, Carubv10021293m.g, Carubv10021371m.g, Carubv10021388m.g, Carubv10021396m.g, Carubv10021422m.g, Carubv10021483m.g, Carubv10021490m.g, Carubv10021515m.g, Carubv10021583m.g, Carubv10021593m.g, Carubv10021601m.g, Carubv10021621m.g, Carubv10021633m.g, Carubv10021643m.g, Carubv10021669m.g, Carubv10021692m.g, Carubv10021727m.g, Carubv10021841m.g, Carubv10021849m.g, Carubv10021904m.g, Carubv10021918m.g,
Carubv10021932m.g, Carubv10021938m.g, Carubv10021954m.g, Carubv10021982m.g, Carubv10021987m.g, Carubv10021990m.g, Carubv10022021m.g, Carubv10022056m.g, Carubv10022059m.g, Carubv10022064m.g, Carubv10022156m.g, Carubv10022168m.g, Carubv10022184m.g, Carubv10022206m.g, Carubv10022207m.g, Carubv10022219m.g, Carubv10022220m.g, Carubv10022221m.g, Carubv10022246m.g, Carubv10022292m.g, Carubv10022300m.g, Carubv10022346m.g, Carubv10022360m.g, Carubv10022362m.g, Carubv10022381m.g,
Carubv10022420m.g, Carubv10022422m.g, Carubv10022432m.g, Carubv10022459m.g, Carubv10022493m.g, Carubv10022548m.g, Carubv10022556m.g, Carubv10022574m.g, Carubv10022575m.g, Carubv10022591m.g, Carubv10022613m.g, Carubv10022652m.g, Carubv10022653m.g, Carubv10022654m.g, Carubv10022685m.g, Carubv10022767m.g, Carubv10022799m.g, Carubv10022856m.g, Carubv10022866m.g, Carubv10022887m.g, Carubv10022910m.g, Carubv10022925m.g, Carubv10022955m.g, Carubv10022979m.g, Carubv10023015m.g,
Carubv10023047m.g, Carubv10023112m.g, Carubv10023133m.g, Carubv10023180m.g, Carubv10023254m.g, Carubv10023299m.g, Carubv10023317m.g, Carubv10023386m.g, Carubv10023391m.g, Carubv10023410m.g, Carubv10023422m.g, Carubv10023427m.g, Carubv10023429m.g, Carubv10023439m.g, Carubv10023453m.g, Carubv10023522m.g, Carubv10023537m.g, Carubv10023554m.g, Carubv10023560m.g, Carubv10023671m.g, Carubv10023735m.g, Carubv10023864m.g, Carubv10023918m.g, Carubv10023923m.g, Carubv10023929m.g,
Carubv10023957m.g, Carubv10023978m.g, Carubv10024016m.g, Carubv10024036m.g, Carubv10024041m.g, Carubv10024060m.g, Carubv10024114m.g, Carubv10024199m.g, Carubv10024204m.g, Carubv10024206m.g, Carubv10024240m.g, Carubv10024243m.g, Carubv10024267m.g, Carubv10024293m.g, Carubv10024379m.g, Carubv10024440m.g, Carubv10024442m.g, Carubv10024484m.g, Carubv10024503m.g, Carubv10024516m.g, Carubv10024584m.g, Carubv10024613m.g, Carubv10024658m.g, Carubv10024667m.g, Carubv10024686m.g,
Carubv10024687m.g, Carubv10024689m.g, Carubv10024692m.g, Carubv10024707m.g, Carubv10024709m.g, Carubv10024760m.g, Carubv10024765m.g, Carubv10024783m.g, Carubv10024801m.g, Carubv10024820m.g, Carubv10024839m.g, Carubv10024844m.g, Carubv10024850m.g, Carubv10024856m.g, Carubv10024861m.g, Carubv10024892m.g, Carubv10024947m.g, Carubv10024961m.g, Carubv10024983m.g, Carubv10024996m.g, Carubv10025047m.g, Carubv10025092m.g, Carubv10025118m.g, Carubv10025130m.g, Carubv10025155m.g,
Carubv10025161m.g, Carubv10025185m.g, Carubv10025189m.g, Carubv10025200m.g, Carubv10025220m.g, Carubv10025223m.g, Carubv10025225m.g, Carubv10025236m.g, Carubv10025262m.g, Carubv10025278m.g, Carubv10025303m.g, Carubv10025307m.g, Carubv10025313m.g, Carubv10025334m.g, Carubv10025350m.g, Carubv10025392m.g, Carubv10025423m.g, Carubv10025451m.g, Carubv10025452m.g, Carubv10025464m.g, Carubv10025478m.g, Carubv10025485m.g, Carubv10025494m.g, Carubv10025510m.g, Carubv10025539m.g,
Carubv10025547m.g, Carubv10025588m.g, Carubv10025599m.g, Carubv10025602m.g, Carubv10025645m.g, Carubv10025655m.g, Carubv10025670m.g, Carubv10025695m.g, Carubv10025752m.g, Carubv10025754m.g, Carubv10025786m.g, Carubv10025840m.g, Carubv10025841m.g, Carubv10025853m.g, Carubv10025880m.g, Carubv10025932m.g, Carubv10025965m.g, Carubv10025972m.g, Carubv10025984m.g, Carubv10026025m.g, Carubv10026030m.g, Carubv10026036m.g, Carubv10026047m.g, Carubv10026064m.g, Carubv10026096m.g,
Carubv10026110m.g, Carubv10026139m.g, Carubv10026153m.g, Carubv10026229m.g, Carubv10026249m.g, Carubv10026270m.g, Carubv10026272m.g, Carubv10026297m.g, Carubv10026302m.g, Carubv10026306m.g, Carubv10026319m.g, Carubv10026349m.g, Carubv10026472m.g, Carubv10026476m.g, Carubv10026496m.g, Carubv10026509m.g, Carubv10026543m.g, Carubv10026564m.g, Carubv10026620m.g, Carubv10026676m.g, Carubv10026679m.g, Carubv10026681m.g, Carubv10026700m.g, Carubv10026708m.g, Carubv10026798m.g,
Carubv10026818m.g, Carubv10026884m.g, Carubv10026939m.g, Carubv10026947m.g, Carubv10026960m.g, Carubv10026992m.g, Carubv10027010m.g, Carubv10027020m.g, Carubv10027081m.g, Carubv10027087m.g, Carubv10027089m.g, Carubv10027096m.g, Carubv10027161m.g, Carubv10027182m.g, Carubv10027202m.g, Carubv10027210m.g, Carubv10027243m.g, Carubv10027252m.g, Carubv10027344m.g, Carubv10027361m.g, Carubv10027507m.g, Carubv10027547m.g, Carubv10027555m.g, Carubv10027565m.g, Carubv10027573m.g,
Carubv10027583m.g, Carubv10027621m.g, Carubv10027633m.g, Carubv10027687m.g, Carubv10027703m.g, Carubv10027704m.g, Carubv10027720m.g, Carubv10027752m.g, Carubv10027758m.g, Carubv10027766m.g, Carubv10027774m.g, Carubv10027800m.g, Carubv10027824m.g, Carubv10027923m.g, Carubv10027928m.g, Carubv10027942m.g, Carubv10027943m.g, Carubv10027955m.g, Carubv10027964m.g, Carubv10027980m.g, Carubv10027986m.g, Carubv10028025m.g, Carubv10028068m.g, Carubv10028077m.g, Carubv10028138m.g,
Carubv10028172m.g, Carubv10028185m.g, Carubv10028203m.g, Carubv10028225m.g, Carubv10028227m.g, Carubv10028249m.g, Carubv10028261m.g, Carubv10028282m.g, Carubv10028289m.g, Carubv10028313m.g, Carubv10028330m.g, Carubv10028354m.g, Carubv10028379m.g, Carubv10028382m.g, Carubv10028385m.g, Carubv10028435m.g, Carubv10028458m.g, Carubv10028477m.g, Carubv10028481m.g, Carubv10028484m.g, Carubv10028535m.g, Carubv10028541m.g, Carubv10028591m.g, Carubv10028602m.g, Carubv10028613m.g,
Carubv10028616m.g, Carubv10028629m.g, Carubv10028646m.g, Carubv10028664m.g
